Organism: Plasmodiophora brassicae. Proteins placed by automatic annotation (unreviewed entries).

Member: tRNA (guanine(46)-N(7))-methyltransferase (EC 2.1.1.33). Genes: PBRA_000466 (A0A0G4IHI0)
  guanosine(46) in tRNA + S-adenosyl-L-methionine = N(7)-methylguanosine(46) in tRNA + S-adenosyl-L-homocysteine [RHEA:42708]

Pathway: N(7)-methylguanine-tRNA biosynthesis (trna modification) in Plasmodiophora brassicae.
